Organism: Secale cereale

Inferred computationally, by protein orthology, from the curated rice pathway; names of forms and residue numbers follow that pathway's proteins.

Steps (the source gives no order; links and order are inferred where one step's product is used by another):

1. LAZY1-BRXL complex formation
LAZY1 (SECCE3Rv1G0212680) + OsBRXL1 (SECCE6Rv1G0405800) => LAZY1-BRXL1/4
Compartment: plasma membrane
Where:
  LAZY1-BRXL1/4 = complex of LAZY1 (SECCE3Rv1G0212680), OsBRXL1 (SECCE6Rv1G0405800)
Next: step 2

2. Localization of LAZY1 in the nucleus
LAZY1-BRXL1/4 [plasma membrane] => LAZY1 (SECCE3Rv1G0212680) [nucleoplasm] + OsBRXL1 (SECCE6Rv1G0405800) [cytosol]

3. Transcription of HSFA2D
Outputs: HSFA2D (SECCE7Rv1G0468390)
Compartment: nucleoplasm
Negative regulators: OsHOX1-OsHOX28
Where:
  OsHOX1-OsHOX28 = complex of Ghost homologue of OsHOX1, OsHOX28 (SECCE4Rv1G0269060)
Next: step 4

4. Expression of LAZY 1
Outputs: LAZY1 (SECCE3Rv1G0212680)
Compartment: nucleoplasm
Positive regulators: HSFA2D (SECCE7Rv1G0468390)

5. Transcription of LIC
Outputs: SECCE7Rv1G0506620
Compartment: nucleoplasm
Follows, from another pathway: Phospho BZR/BES is dephosphorylated

6. transcription of OsG1
Outputs: SECCE3Rv1G0162640
Compartment: nucleoplasm

7. Transcription of TAC1
Outputs: TAC1 (SECCE5Rv1G0341110)
Compartment: nucleoplasm
Positive regulators: OsHOX1-OsHOX28

8. Expression of SAUR39
Outputs: SAUR39 (SECCE5Rv1G0345260)
Compartment: cytosol

9. Expression of OsEXPA5
Outputs: Homologues of EXPB5
Compartment: basolateral plasma membrane
Where:
  Homologues of EXPB5 = any of EXPB5 (SECCE2Rv1G0117080), EXPB5 (SECCE2Rv1G0117070)

Genes (10): SECCE2Rv1G0117070, SECCE2Rv1G0117080, SECCE3Rv1G0162640, SECCE3Rv1G0212680, SECCE4Rv1G0269060, SECCE5Rv1G0341110, SECCE5Rv1G0345260, SECCE6Rv1G0405800, SECCE7Rv1G0468390, SECCE7Rv1G0506620

Pathway: Shoot (tiller) formation and regulation of tiller angle
Plant Reactome R-SCR-9924451; GO: gravitropism (GO:0009630)

Part of: Shoot gravitropism: development, growth, and architecture of shoot in response to gravity